# Phytohormone action > signalling peptides > CRP (cysteine-rich-peptide) category > RALF/RALFL-peptide activity

Organism: Actinidia chinensis
Source: MapMan bin assignment (PLAZA 5.0)

Phytohormone action > signalling peptides > CRP (cysteine-rich-peptide) category > RALF/RALFL-peptide activity > RALF/RALFL-precursor polypeptide (10):
Actinidia12658 Actinidia05645 Actinidia39467 Actinidia26128 Actinidia22642 Actinidia35563 Actinidia01102 Actinidia24837 Actinidia23291 Actinidia24836

Phytohormone action > signalling peptides > CRP (cysteine-rich-peptide) category > RALF/RALFL-peptide activity > RALF-peptide receptor (CrRLK1L) (26):
- Actinidia00551
- Actinidia02997
- Actinidia04864
- Actinidia07488
- Actinidia11460
- Actinidia11497
- Actinidia12013
- Actinidia16460
- Actinidia18052
- Actinidia18056
- Actinidia18058
- Actinidia18059
- Actinidia18060
- Actinidia18061
- Actinidia18063
- Actinidia18066
- Actinidia20801
- Actinidia20983
- Actinidia25860
- Actinidia32360
- Actinidia33551
- Actinidia36251
- Actinidia36253
- Actinidia36286
- Actinidia39413
- Actinidia40370

Phytohormone action > signalling peptides > CRP (cysteine-rich-peptide) category > RALF/RALFL-peptide activity > receptor CrRLK1L chaperone (LLG) (5):
- Actinidia03672
- Actinidia11038
- Actinidia30355
- Actinidia30474
- Actinidia39314

Identifier: 11.10.2.4
Parent bin: Phytohormone action > signalling peptides > CRP (cysteine-rich-peptide) category
Child terms with annotated genes: Phytohormone action > signalling peptides > CRP (cysteine-rich-peptide) category > RALF/RALFL-peptide activity > RALF/RALFL-precursor polypeptide (10); Phytohormone action > signalling peptides > CRP (cysteine-rich-peptide) category > RALF/RALFL-peptide activity > RALF-peptide receptor (CrRLK1L) (26); Phytohormone action > signalling peptides > CRP (cysteine-rich-peptide) category > RALF/RALFL-peptide activity > receptor CrRLK1L chaperone (LLG) (5)
